Pathway: Lysine degradation - Bacillus rugosus
KEGG pathway bry00310
Organism: Bacillus rugosus (Prokaryotes > Bacteria > Bacilli > Bacillus)
The steps and any description are KEGG's general ones. This genome's genes are matched to them by orthology.
Class: Metabolism > Amino acid metabolism

[Reactions]
5-Aminopentanoate <=> 5-Oxopentanoate. 5-Aminopentanoate + 2-Oxoglutarate <=> 5-Oxopentanoate + L-Glutamate (R02274, EC 2.6.1.48). Catalysed by 4-aminobutyrate aminotransferase / (S)-3-amino-2-methylpropionate transaminase / 5-aminovalerate transaminase: gabT (M0696_02250).
5-Oxopentanoate <=> Glutarate. 5-Oxopentanoate + NAD+ + H2O <=> Glutarate + NADH + H+ (R02401, EC 1.2.1.20). Catalysed by succinate-semialdehyde dehydrogenase / glutarate-semialdehyde dehydrogenase: gabD (M0696_02255).
Acetoacetyl-CoA => Acetyl-CoA. 2 Acetyl-CoA <=> CoA + Acetoacetyl-CoA (R00238, EC 2.3.1.9). Catalysed by acetyl-CoA C-acetyltransferase: M0696_05800, M0696_11985.
L-Lysine <=> D-Lysine (R00460, EC 5.1.1.10). Catalysed by amino-acid racemase: M0696_17345.
[Dihydrolipoyllysine-residue succinyltransferase] S-glutaryldihydrolipoyllysine => Glutaryl-CoA. Glutaryl-CoA + Enzyme N6-(dihydrolipoyl)lysine <=> CoA + [Dihydrolipoyllysine-residue succinyltransferase] S-glutaryldihydrolipoyllysine (R02571, EC 2.3.1.61). Catalysed by 2-oxoglutarate dehydrogenase E2 component (dihydrolipoamide succinyltransferase): odhB (M0696_10410).
Enzyme N6-(dihydrolipoyl)lysine => Enzyme N6-(lipoyl)lysine. Enzyme N6-(dihydrolipoyl)lysine + NAD+ <=> Enzyme N6-(lipoyl)lysine + NADH + H+ (R07618, EC 1.8.1.4). Catalysed by dihydrolipoyl dehydrogenase: acoL (M0696_04570), lpdA (M0696_07975), lpdA (M0696_11930).
L-Lysine <=> (3S)-3,6-Diaminohexanoate (R00461, EC 5.4.3.2). Catalysed by lysine 2,3-aminomutase: ablA (M0696_10600).
Acetoacetate + Butanoyl-CoA => Acetoacetyl-CoA. Butanoyl-CoA + Acetoacetate <=> Butanoic acid + Acetoacetyl-CoA (R01365, EC 2.8.3.9). Catalysed by acetate CoA/acetoacetate CoA-transferase alpha subunit: M0696_10620; acetate CoA/acetoacetate CoA-transferase beta subunit: M0696_10615.
D-Lysine <=> 6-Amino-2-oxohexanoate. D-Lysine + 2-Oxo acid <=> 6-Amino-2-oxohexanoate + D-Amino acid (R02851, EC 2.6.1.21). Catalysed by D-alanine transaminase: dat (M0696_05450).
4-Trimethylammoniobutanal => 4-Trimethylammoniobutanoate. 4-Trimethylammoniobutanal + NAD+ + H2O <=> 4-Trimethylammoniobutanoate + NADH + H+ (R03283, EC 1.2.1.3). Catalysed by aldehyde dehydrogenase (NAD+): dhaS (M0696_10385), M0696_19280, M0696_19790, M0696_20315.
